# Cytoskeleton organisation > microfilament network > actin filament protein

Organism: Fragaria vesca
Source: MapMan bin assignment (PLAZA 5.0)

Genes assigned to this bin (6):
FvH4_3g35960, FvH4_7g22410, FvH4_1g23490, FvH4_5g10190, FvH4_6g22300, FvH4_6g13940

Identifier: 20.2.1
Parent bin: Cytoskeleton organisation > microfilament network
